One subsystem of EMBL GEMs Borrelia coriaceae Co53, a genome-scale metabolic model of Borrelia coriaceae Co53: 35 reactions and 6 genes.
The model file names no subsystems; reactions are grouped by the subsystem or pathway that their identifiers have in BiGG, VMH, KEGG or MetaCyc, so a group may be only a fragment of its pathway.

1. 4 aminobenzoate extracellular to cytosol
   4-Aminobenzoate [extracellular space] ⇌ 4-Aminobenzoate [cytosol]

2. L aspartate reversible transport via proton symport
   L-Aspartate [extracellular space] + H+ [extracellular space] ⇌ L-Aspartate [cytosol] + H+ [cytosol]

3. Cadminum transport out via antiport
   Cadmium [cytosol] + H+ [extracellular space] + Potassium [extracellular space] → H+ [cytosol] + Potassium [cytosol] + Cadmium [extracellular space]

4. CMP transport inout via proton symport
   CMP [extracellular space] + H+ [extracellular space] ⇌ CMP [cytosol] + H+ [cytosol]

5. COAt
   CoA [extracellular space] ⇌ CoA [cytosol]

6. Cobalt (Co+2) transport via diffusion (extracellular to cytoplasm)
   Co2+ [cytosol] ⇌ Co2+ [extracellular space]

7. Cys Gly transport in via symport
   Cys-Gly [extracellular space] + H+ [extracellular space] → Cys-Gly [cytosol] + H+ [cytosol]

8. Cytidine transport in via proton symport
   Cytidine [extracellular space] + H+ [extracellular space] → Cytidine [cytosol] + H+ [cytosol]

9. Iron (II) transport via ABC system
   ATP [cytosol] + H2O [cytosol] + Fe2+ [extracellular space] → ADP [cytosol] + Fe2+ [cytosol] + H+ [cytosol] + Phosphate [cytosol]
   Genes: WP_025407898.1

10. Folate transport via proton simport
   H+ [extracellular space] + Folate [extracellular space] ⇌ H+ [cytosol] + Folate [cytosol]

11. D-fructose transport via PEP:Pyr PTS
   Phosphoenolpyruvate [cytosol] + D-Fructose [extracellular space] → D-Fructose 1-phosphate [cytosol] + Pyruvate [cytosol]
   Genes: WP_025408046.1

12. Fumarate reversible transport via symport
   Fumarate [extracellular space] + H+ [extracellular space] ⇌ Fumarate [cytosol] + H+ [cytosol]

13. Na+/glutamate symport
   L-Glutamate [extracellular space] + Sodium [extracellular space] → L-Glutamate [cytosol] + Sodium [cytosol]
   Genes: WP_025408305.1

14. Glycerol 3 phosphate transport in via proton symport
   Glycerol 3-phosphate [extracellular space] + H+ [extracellular space] → Glycerol 3-phosphate [cytosol] + H+ [cytosol]
   Genes: WP_025407905.1

15. Glycerol-3-phosphate : phosphate antiporter
   Phosphate [cytosol] + Glycerol 3-phosphate [extracellular space] → Glycerol 3-phosphate [cytosol] + Phosphate [extracellular space]
   Genes: WP_025407905.1

16. Glycerol transport via uniport (facilitated diffusion)
   Glycerol [extracellular space] → Glycerol [cytosol]
   Genes: WP_025407903.1

17. Hexadecanoate transport via proton symport
   H+ [extracellular space] + Hexadecanoate (n-C16:0) [extracellular space] → H+ [cytosol] + Hexadecanoate (n-C16:0) [cytosol]

18. L histidine reversible transport via proton symport
   H+ [extracellular space] + L-Histidine [extracellular space] ⇌ H+ [cytosol] + L-Histidine [cytosol]

19. Inositol transport in via proton symport
   H+ [extracellular space] + Myo-Inositol [extracellular space] ⇌ H+ [cytosol] + Myo-Inositol [cytosol]

20. L leucine reversible transport via proton symport
   H+ [extracellular space] + L-Leucine [extracellular space] ⇌ H+ [cytosol] + L-Leucine [cytosol]

21. Maltose transport via ABC system, EC 3.6.3.19
   ATP [cytosol] + H2O [cytosol] + Maltose [extracellular space] → ADP [cytosol] + H+ [cytosol] + Maltose [cytosol] + Phosphate [cytosol]

22. D-mannose transport via PEP:Pyr PTS
   Phosphoenolpyruvate [cytosol] + D-Mannose [extracellular space] → D-Mannose 6-phosphate [cytosol] + Pyruvate [cytosol]
   Genes: WP_025408046.1

23. L-methionine transport via ABC system
   ATP [cytosol] + H2O [cytosol] + L-Methionine [extracellular space] → ADP [cytosol] + H+ [cytosol] + L-Methionine [cytosol] + Phosphate [cytosol]

24. Magnesium transport in/out via permease (no H+)
   Magnesium [extracellular space] → Magnesium [cytosol]
   Genes: WP_025408021.1

25. Nickel transport via ABC system, EC 3.6.3.24
   ATP [cytosol] + H2O [cytosol] + Nickel [extracellular space] → ADP [cytosol] + H+ [cytosol] + Nickel [cytosol] + Phosphate [cytosol]

26. Nitrite transport in via proton symport, reversible
   H+ [extracellular space] + Nitrite [extracellular space] ⇌ H+ [cytosol] + Nitrite [cytosol]

27. Octadecanoate transport via proton symport
   H+ [extracellular space] + Octadecanoate (n-C18:0) [extracellular space] → H+ [cytosol] + Octadecanoate (n-C18:0) [cytosol]

28. L phenylalanine reversible transport via proton symport
   H+ [extracellular space] + L-Phenylalanine [extracellular space] ⇌ H+ [cytosol] + L-Phenylalanine [cytosol]

29. Phosphate transport in/out via three Na+ symporter
   3 Sodium [extracellular space] + Phosphate [extracellular space] → 3 Sodium [cytosol] + Phosphate [cytosol]

30. Riboflavin transport in via proton symport
   H+ [extracellular space] + Riboflavin [extracellular space] → H+ [cytosol] + Riboflavin [cytosol]

31. L-serine transport via ABC system (periplasm)
   ATP [cytosol] + H2O [cytosol] + L-Serine [periplasm] → ADP [cytosol] + H+ [cytosol] + Phosphate [cytosol] + L-Serine [cytosol]

32. L threonine reversible transport via proton symport
   H+ [extracellular space] + L-Threonine [extracellular space] ⇌ H+ [cytosol] + L-Threonine [cytosol]

33. L tryptophan reversible transport via proton symport
   H+ [extracellular space] + L-Tryptophan [extracellular space] ⇌ H+ [cytosol] + L-Tryptophan [cytosol]

34. L tyrosine reversible transport via proton symport
   H+ [extracellular space] + L-Tyrosine [extracellular space] ⇌ H+ [cytosol] + L-Tyrosine [cytosol]

35. Xanthine transport in via proton symport
   H+ [extracellular space] + Xanthine [extracellular space] → H+ [cytosol] + Xanthine [cytosol]

Subsystem: Transport